# Phenylalanine, tyrosine and tryptophan biosynthesis - Chamaesiphon minutus
KEGG pathway cmp00400
Organism: Chamaesiphon minutus (Prokaryotes > Bacteria > Cyanobacteriota > Chamaesiphon)
Derived from the reference map by orthology, which does not show that the pathway is active here.
Class: Metabolism > Amino acid metabolism

[Tryptophan biosynthesis, chorismate => tryptophan (module M00023, complete in this genome)]
Step 1: Chorismate => Anthranilate. Chorismate + Ammonia <=> Anthranilate + Pyruvate + H2O (R00985, EC 4.1.3.27). Catalysed by anthranilate synthase component I: Cha6605_2643; anthranilate synthase component II: Cha6605_4303; anthranilate synthase: Cha6605_1485. Alternatively: Chorismate + L-Glutamine <=> Anthranilate + Pyruvate + L-Glutamate (R00986, EC 4.1.3.27). Catalysed by anthranilate synthase component I: Cha6605_2643; anthranilate synthase component II: Cha6605_4303; anthranilate synthase: Cha6605_1485.
Step 2: Anthranilate <=> N-(5-Phospho-D-ribosyl)anthranilate. N-(5-Phospho-D-ribosyl)anthranilate + Diphosphate <=> Anthranilate + 5-Phospho-alpha-D-ribose 1-diphosphate (R01073, EC 2.4.2.18). Catalysed by anthranilate phosphoribosyltransferase: Cha6605_1472, Cha6605_5114.
Step 3: N-(5-Phospho-D-ribosyl)anthranilate <=> 1-(2-Carboxyphenylamino)-1-deoxy-D-ribulose 5-phosphate (R03509, EC 5.3.1.24). Catalysed by phosphoribosylanthranilate isomerase: Cha6605_5837.
Step 4: 1-(2-Carboxyphenylamino)-1-deoxy-D-ribulose 5-phosphate <=> Indoleglycerol phosphate. 1-(2-Carboxyphenylamino)-1-deoxy-D-ribulose 5-phosphate <=> Indoleglycerol phosphate + CO2 + H2O (R03508, EC 4.1.1.48). Catalysed by indole-3-glycerol phosphate synthase: Cha6605_1484, Cha6605_2684.
Step 5: Indoleglycerol phosphate <=> L-Tryptophan. L-Serine + Indoleglycerol phosphate <=> L-Tryptophan + D-Glyceraldehyde 3-phosphate + H2O (R02722, EC 4.2.1.20). Catalysed by tryptophan synthase alpha chain: Cha6605_0477, Cha6605_1483; tryptophan synthase beta chain: Cha6605_1482, Cha6605_5374.

[Shikimate pathway, phosphoenolpyruvate + erythrose-4P => chorismate (module M00022, partly present)]
Step 1: Phosphoenolpyruvate + D-Erythrose 4-phosphate => 2-Dehydro-3-deoxy-D-arabino-heptonate 7-phosphate. Phosphoenolpyruvate + D-Erythrose 4-phosphate + H2O <=> 2-Dehydro-3-deoxy-D-arabino-heptonate 7-phosphate + Orthophosphate (R01826, EC 2.5.1.54). Catalysed by 3-deoxy-7-phosphoheptulonate synthase: Cha6605_5510.
Step 2: 2-Dehydro-3-deoxy-D-arabino-heptonate 7-phosphate => 3-Dehydroquinate. 2-Dehydro-3-deoxy-D-arabino-heptonate 7-phosphate <=> 3-Dehydroquinate + Orthophosphate (R03083, EC 4.2.3.4). Catalysed by 3-dehydroquinate synthase: Cha6605_4243.
Step 3: 3-Dehydroquinate <=> 3-Dehydroshikimate. 3-Dehydroquinate <=> 3-Dehydroshikimate + H2O (R03084, EC 4.2.1.10). Catalysed by 3-dehydroquinate dehydratase II: Cha6605_4904.
Step 4: 3-Dehydroshikimate <=> Shikimate. Reaction R02413. No gene is listed for this step.
Step 5: Shikimate => Shikimate 3-phosphate. ATP + Shikimate <=> ADP + Shikimate 3-phosphate (R02412, EC 2.7.1.71). Catalysed by shikimate kinase: Cha6605_3918.
Step 6: Shikimate 3-phosphate <=> 5-O-(1-Carboxyvinyl)-3-phosphoshikimate. Phosphoenolpyruvate + Shikimate 3-phosphate <=> Orthophosphate + 5-O-(1-Carboxyvinyl)-3-phosphoshikimate (R03460, EC 2.5.1.19). Catalysed by 3-phosphoshikimate 1-carboxyvinyltransferase: Cha6605_4865.
Step 7: 5-O-(1-Carboxyvinyl)-3-phosphoshikimate => Chorismate. 5-O-(1-Carboxyvinyl)-3-phosphoshikimate <=> Chorismate + Orthophosphate (R01714, EC 4.2.3.5). Catalysed by chorismate synthase: Cha6605_0572.

[Phenylalanine biosynthesis, chorismate => phenylpyruvate => phenylalanine (module M00024, partly present)]
Step 1: Chorismate <=> Prephenate (R01715, EC 5.4.99.5). Catalysed by chorismate mutase: Cha6605_3540.
Step 2: Prephenate => Phenylpyruvate. Prephenate <=> Phenylpyruvate + H2O + CO2 (R01373, EC 4.2.1.51). Catalysed by prephenate dehydratase: Cha6605_3798.
Step 3: Phenylpyruvate <=> L-Phenylalanine. L-Phenylalanine + 2-Oxoglutarate <=> Phenylpyruvate + L-Glutamate (R00694, EC 2.6.1.1, 2.6.1.9). Catalysed by aspartate aminotransferase: Cha6605_0125; histidinol-phosphate aminotransferase: Cha6605_4010.

[Further reactions]
  3-(4-Hydroxyphenyl)pyruvate <=> L-Tyrosine. L-Tyrosine + 2-Oxoglutarate <=> 3-(4-Hydroxyphenyl)pyruvate + L-Glutamate (R00734, EC 2.6.1.1, 2.6.1.9). Catalysed by aspartate aminotransferase: Cha6605_0125; histidinol-phosphate aminotransferase: Cha6605_4010.
  L-Arogenate => L-Tyrosine. L-Arogenate + NADP+ <=> L-Tyrosine + CO2 + NADPH + H+ (R00733, EC 1.3.1.78). Catalysed by arogenate dehydrogenase (NADP+): Cha6605_5283.
  L-Arogenate => L-Phenylalanine. L-Arogenate <=> L-Phenylalanine + H2O + CO2 (R00691, EC 4.2.1.51). Catalysed by prephenate dehydratase: Cha6605_3798.
  Indoleglycerol phosphate <=> Indole. Indoleglycerol phosphate <=> Indole + D-Glyceraldehyde 3-phosphate (R02340, EC 4.2.1.20). Catalysed by tryptophan synthase alpha chain: Cha6605_0477, Cha6605_1483; tryptophan synthase beta chain: Cha6605_1482, Cha6605_5374.
  Indole => L-Tryptophan. L-Serine + Indole <=> L-Tryptophan + H2O (R00674, EC 4.2.1.20). Catalysed by tryptophan synthase alpha chain: Cha6605_0477, Cha6605_1483; tryptophan synthase beta chain: Cha6605_1482, Cha6605_5374.

[Compounds on the reference map, across all species]
Phosphoenolpyruvate; L-Tryptophan; L-Phenylalanine; L-Tyrosine; Anthranilate; 5-Phospho-alpha-D-ribose 1-diphosphate; Phenylpyruvate; 3,4-Dihydroxybenzoate; Chorismate; Prephenate; D-Erythrose 4-phosphate; Quinate; D-Fructose 1,6-bisphosphate; L-Aspartate 4-semialdehyde; Indole; Shikimate; 3-Hydroxybenzoate; L-Arogenate; 3-Dehydroquinate; D-Fructose 1-phosphate; 3-(4-Hydroxyphenyl)pyruvate; 5-O-(1-Carboxyvinyl)-3-phosphoshikimate; 1-(2-Carboxyphenylamino)-1-deoxy-D-ribulose 5-phosphate; 3-Dehydroshikimate; Shikimate 3-phosphate; Indoleglycerol phosphate; N-(5-Phospho-D-ribosyl)anthranilate; 2-Dehydro-3-deoxy-D-arabino-heptonate 7-phosphate; 6-Deoxy-5-ketofructose 1-phosphate; 2-Amino-3,7-dideoxy-D-threo-hept-6-ulosonic acid; L-Homophenylalanine; 2-Oxo-4-phenylbutyric acid; 2-Benzylmalic acid; 3-Benzylmalic acid; (4R,5R)-4,5-Dihydroxycyclohexa-1(6),2-diene-1-carboxylate

[Modules complete in this genome]
  Tryptophan biosynthesis, chorismate => tryptophan (M00023)

[Related pathways]
  Glycolysis / Gluconeogenesis; Pentose phosphate pathway; Ubiquinone and other terpenoid-quinone biosynthesis; Tyrosine metabolism; Phenylalanine metabolism; Tryptophan metabolism; Carbon fixation by Calvin cycle; Folate biosynthesis; Biosynthesis of siderophore group nonribosomal peptides
